Virion - Lassa virus and SFTS virus - Necator americanus (New World hookworm)
KEGG pathway nai03273
Organism: Necator americanus (New World hookworm) (Eukaryotes > Animals > other Ecdysozoa > Nematodes)
Genes are placed on KEGG's reference pathway by orthology. The organism may not use every step.
Class: Genetic Information Processing > Information processing in viruses

## Genes
  NECAME_09622: Lysosome-associated membrane glycoprotein [K06528]
  NECAME_05218: hypothetical protein [K06265]
  NECAME_01102: myosin head [K10352]
